IL-17 signaling pathway - Sturnira hondurensis
KEGG pathway shon04657
Organism: Sturnira hondurensis (Eukaryotes > Animals > Mammals > Chiroptera)
Genes are placed on KEGG's reference pathway by orthology. The organism may not use every step.
Class: Organismal Systems > Immune system

Interactions and regulation (reference wiring, genes placed by orthology):
Key: -> activation, -| inhibition, => induced expression, =| repressed expression, --- binding, -+- dissociation, ..> indirect effect, -/- lost interaction, ... state change.
IL25 -> the complex of IL17RA + IL17RB
the complex of IL17RA + IL17RB -> TRADD; the complex of TRAF6 + TRAF3IP2
TRADD -> FADD
FADD -> CASP3/CASP8
the complex of TRAF6 + TRAF3IP2 -> NFKB1/RELA; FOS group (FOS, FOSB, JUN, JUND, FOSL1) (indirect effect)
FOS group => IL4; IL5; IL13; CCL17; 119003279 [CCL11]
NFKB1/RELA => IL4; IL5; IL13; CCL17; 119003279 [CCL11]
TRAF3IP2 -> IL17A; IL17RA
IL17A -> the complex of IL17RA + IL17RC
the complex of IL17RA + IL17RC -> MAPK3/MAPK1; GSK3B (indirect effect)
the complex of IL17RA + IL17RC --- TRAF3IP2
TRAF3IP2 -> the complex of TRAF5 + TRAF2
TRAF3IP2 -> TRAF6 (ubiquitination)
TRAF6 -> the complex of MAP3K7 + TAB2; CEBPB
TRAF6 -> MAPK12 group (MAPK12, MAPK11, MAPK13, MAPK14, MAPK10, MAPK8, MAPK9, MAPK3, MAPK1, MAPK4, MAPK6, MAPK7, MAPK15) (indirect effect)
the complex of MAP3K7 + TAB2 -> the complex of IKBKB + CHUK + IKBKG (phosphorylation)
the complex of IKBKB + CHUK + IKBKG phosphorylates NFKBIA
MAPK12 group -> FOS group
FOS group => CXCL1/118999119 [CXCL1_2_3]; CXCL6; CXCL8/118999083 [IL8]; CXCL10/118985011 [CXCL10]; 119003720 [CCL2]; CCL20; TNF; PTGS2; CSF3; CSF2; MUC5AC/MUC5B; S100A8; S100A9; LCN2; MMP1; MMP3; MMP9; MMP13
CEBPB => CXCL1/118999119 [CXCL1_2_3]; CXCL6; CXCL8/118999083 [IL8]; CXCL10/118985011 [CXCL10]; 119003720 [CCL2]; CCL20; TNF; PTGS2; CSF3; CSF2; MUC5AC/MUC5B; S100A8; S100A9; LCN2; MMP1; MMP3; MMP9; MMP13
the complex of TRAF5 + TRAF2 -> ELAVL1
the complex of TRAF5 + TRAF2 -| SRSF1
GSK3B -| CEBPB (phosphorylation)
MAPK3/MAPK1 -| CEBPB (phosphorylation)
TRAF3 -| the complex of IL17RA + IL17RC
the complex of TNFAIP3 + ANAPC5 -| TRAF6
the complex of TNFAIP3 + ANAPC5 --- the complex of IL17RA + IL17RC
TBK1 -| TRAF3IP2 (phosphorylation)
NFKB1/RELA => CXCL1/118999119 [CXCL1_2_3]; CXCL6; CXCL8/118999083 [IL8]; CXCL10/118985011 [CXCL10]; 119003720 [CCL2]; CCL20; TNF; PTGS2; CSF3; CSF2; MUC5AC/MUC5B; S100A8; S100A9; LCN2; MMP1; MMP3; MMP9; MMP13
NFKB1/RELA -+- NFKBIA
IL17F -> the complex of IL17RA + IL17RC
TRAF4 -| TRAF3IP2
IKBKE -> TRAF3IP2 (phosphorylation)
USP25 -| TRAF6; the complex of TRAF5 + TRAF2
IL17C -> the complex of IL17RA + IL17RE
the complex of IL17RA + IL17RE -> the complex of TRAF6 + TRAF3IP2
the complex of TRAF6 + TRAF3IP2 -> NFKB1/RELA; FOS group (indirect effect)
FOS group => IL1B; IFNG
NFKB1/RELA => IL1B; IFNG
IL17B -> IL17RB
IL17RB -> the complex of TRAF6 + TRAF3IP2
the complex of TRAF6 + TRAF3IP2 -> NFKB1/RELA; FOS group (indirect effect)

Genes:
MMP1 (118975722): interstitial collagenase [K01388; EC 3.4.24.7]
MMP3 (118975721): stromelysin-1-like [K01394; EC 3.4.24.17]
MMP9 (118985553): matrix metalloproteinase-9 isoform X1 [K01403; EC 3.4.24.35]
CASP3 (118993073): caspase-3 [K02187; EC 3.4.22.56]
FADD (118998399): FAS-associated death domain protein [K02373]
NFKB1 (118979949): nuclear factor NF-kappa-B p105 subunit isoform X1 [K02580]
GSK3B (118986594): glycogen synthase kinase-3 beta isoform X1 [K03083; EC 2.7.11.26]
TNF (118987585): tumor necrosis factor isoform X1 [K03156]
TRADD (118983883): tumor necrosis factor receptor type 1-associated DEATH domain protein isoform X1 [K03171]
TRAF2 (118980132): TNF receptor-associated factor 2 [K03173; EC 2.3.2.27]
TRAF3 (118976597): TNF receptor-associated factor 3 isoform X1 [K03174]
TRAF6 (118983180): TNF receptor-associated factor 6 [K03175; EC 2.3.2.27]
ANAPC5 (118991076): anaphase-promoting complex subunit 5 isoform X1 [K03352]
HSP90AA1 (118976656): heat shock protein HSP 90-alpha [K04079]
HSP90AB1 (118992148): heat shock protein HSP 90-beta [K04079]
MAPK3 (119000423): mitogen-activated protein kinase 3 [K04371; EC 2.7.11.24]
MAPK1 (119001903): mitogen-activated protein kinase 1 [K04371; EC 2.7.11.24]
FOS (118976823): proto-oncogene c-Fos [K04379]
CASP8 (118985238): caspase-8 [K04398; EC 3.4.22.61]
TAB2 (118978986): TGF-beta-activated kinase 1 and MAP3K7-binding protein 2 isoform X1 [K04404]
MAP3K7 (118982270): mitogen-activated protein kinase kinase kinase 7 isoform X1 [K04427; EC 2.7.11.25]
MAPK10 (118976281): mitogen-activated protein kinase 10 isoform X1 [K04440; EC 2.7.11.24]
MAPK8 (118994117): mitogen-activated protein kinase 8 isoform X1 [K04440; EC 2.7.11.24]
MAPK9 (118995102): mitogen-activated protein kinase 9 isoform X1 [K04440; EC 2.7.11.24]
MAPK12 (118988883): mitogen-activated protein kinase 12 [K04441; EC 2.7.11.24]
MAPK11 (118988898): mitogen-activated protein kinase 11 isoform X1 [K04441; EC 2.7.11.24]
MAPK13 (118998971): mitogen-activated protein kinase 13 [K04441; EC 2.7.11.24]
MAPK14 (118998973): mitogen-activated protein kinase 14 isoform X1 [K04441; EC 2.7.11.24]
JUN (118984936): transcription factor AP-1 [K04448]
JUND (118975053): transcription factor jun-D [K04449]
MAPK7 (119002719): mitogen-activated protein kinase 7 isoform X1 [K04464; EC 2.7.11.24]
CHUK (118999523): inhibitor of nuclear factor kappa-B kinase subunit alpha isoform X1 [K04467; EC 2.7.11.10]
FOSL1 (118991750): fos-like antigen 1 [K04502]
IL1B (118981894): interleukin-1 beta [K04519]
IFNG (118989641): interferon gamma [K04687]
NFKBIA (118993928): NF-kappa-B inhibitor alpha [K04734]
RELA (118991736): transcription factor p65 [K04735]
IL17RA (118995124): interleukin 17 receptor A [K05164]
IL17RB (118983349): interleukin 17 receptor B [K05165]
IL17RC (118993339): interleukin 17 receptor C [K05166]
IL17RE (118993340): interleukin 17 receptor E [K05168]
TBK1 (118998723): serine/threonine-protein kinase TBK1 [K05410; EC 2.7.11.10]
CSF3 (118978095): granulocyte colony-stimulating factor [K05423]
CSF2 (118990122): granulocyte-macrophage colony-stimulating factor [K05427]
IL5 (118990131): LOW QUALITY PROTEIN: interleukin-5 [K05428]
IL4 (118990129): interleukin-4 [K05430]
IL13 (118990130): interleukin-13 [K05435]
IL17A (118994056): interleukin-17A [K05489]
IL17B (118986197): interleukin-17B [K05490]
IL17C (118983050): interleukin-17C [K05491]
IL17D (118980442): interleukin-17D [K05492]
IL25 (118980854): interleukin-25 [K05493]
IL17F (118993695): interleukin-17F [K05494]
CXCL1 (118999084): growth-regulated alpha protein [K05505]
118999119: growth-regulated protein homolog gamma-like [K05505]
CXCL6 (118999087): C-X-C motif chemokine 6 [K05506]
MAPK4 (118978698): mitogen-activated protein kinase 4 [K06855; EC 2.7.11.24]
MAPK6 (118992635): mitogen-activated protein kinase 6 [K06855; EC 2.7.11.24]
IKBKB (118993207): inhibitor of nuclear factor kappa-B kinase subunit beta isoform X1 [K07209; EC 2.7.11.10]
IKBKG (118994325): NF-kappa-B essential modulator isoform X1 [K07210]
IKBKE (119001656): inhibitor of nuclear factor kappa-B kinase subunit epsilon [K07211; EC 2.7.11.10]
MMP13 (118975696): matrix metalloproteinase-13 (collagenase 3) [K07994; EC 3.4.24.-]
FOSB (118995531): protein fosB isoform X1 [K09029]
118994516: endoplasmin [K09487]
HSP90B1 (119002183): endoplasmin [K09487]
TRAF4 (119003465): TNF receptor-associated factor 4 [K09848]
TRAF5 (119004242): TNF receptor-associated factor 5 isoform X1 [K09849]
118999083: C-X-C motif chemokine 15-like isoform X1 [K10030]
CXCL8 (118999088): interleukin-8 [K10030]
CEBPB (118996488): CCAAT/enhancer-binding protein beta [K10048]
USP25 (118997903): ubiquitin carboxyl-terminal hydrolase 25 isoform X1 [K11849; EC 3.4.19.12]
TNFAIP3 (118986669): tumor necrosis factor alpha-induced protein 3 isoform X1 [K11859; EC 3.4.19.12]
PTGS2 (118979157): prostaglandin G/H synthase 2 [K11987; EC 1.14.99.1]
118985011: C-X-C motif chemokine 10-like [K12671]
CXCL10 (118990377): C-X-C motif chemokine 10 [K12671]
SRSF1 (118980918): serine/arginine-rich splicing factor 1 [K12890]
ELAVL1 (118994067): ELAV-like protein 1 [K13088]
MUC5AC (118982240): mucin-5 [K13908]
MUC5B (118982261): mucin-5 [K13908]
119003720: C-C motif chemokine 2-like [K14624]
CCL20 (118975385): C-C motif chemokine 20 isoform X1 [K14625]
119003279: eotaxin-like [K16597]
MAPK15 (118988830): mitogen-activated protein kinase 15 isoform X1 [K19603; EC 2.7.11.24]
CCL17 (118983976): C-C motif chemokine 17 [K21083]
TRAF3IP2 (119000184): adaptor protein CIKS [K21124]
S100A8 (119001627): protein S100-A8 [K21127]
S100A9 (119001623): protein S100-A9 [K21128]
LCN2 (118980272): lipocalin 2 [K21129]
